Sulfur metabolism - Corynebacterium glucuronolyticum
KEGG pathway cglu00920
Organism: Corynebacterium glucuronolyticum (Prokaryotes > Bacteria > Actinomycetota > Corynebacterium)
The steps and any description are KEGG's general ones. This genome's genes are matched to them by orthology.
Class: Metabolism > Energy metabolism

Cysteine biosynthesis, serine => cysteine (module M00021, complete in this genome)
1) L-Serine => O-Acetyl-L-serine. L-Serine + Acetyl-CoA <=> O-Acetyl-L-serine + CoA (R00586, EC 2.3.1.30). Catalysed by serine O-acetyltransferase: cysE (I6J20_12445).
2) O-Acetyl-L-serine + Hydrogen sulfide => L-Cysteine. O-Acetyl-L-serine + Hydrogen sulfide <=> L-Cysteine + Acetate (R00897, EC 2.5.1.47). Catalysed by cysteine synthase: cysK (I6J20_12450).

Assimilatory sulfate reduction, sulfate => H2S (module M00176, partly present)
1) Sulfate <=> Adenylyl sulfate. ATP + Sulfate <=> Diphosphate + Adenylyl sulfate (R00529, EC 2.7.7.4). Catalysed by sulfate adenylyltransferase subunit 1: I6J20_11340; sulfate adenylyltransferase subunit 2: I6J20_11335.
2) Adenylyl sulfate => 3'-Phosphoadenylyl sulfate. Reaction R00509. No gene is listed for this step.
3) 3'-Phosphoadenylyl sulfate => Sulfite. Thioredoxin + 3'-Phosphoadenylyl sulfate <=> Thioredoxin disulfide + Sulfite + Adenosine 3',5'-bisphosphate (R02021, EC 1.8.4.8). Catalysed by phosphoadenosine phosphosulfate reductase: I6J20_11330.
4) Sulfite <=> Hydrogen sulfide. Hydrogen sulfide + 6 Oxidized ferredoxin + 3 H2O <=> Sulfite + 6 Reduced ferredoxin + 6 H+ (R00859, EC 1.8.7.1). Catalysed by sulfite reductase (ferredoxin): I6J20_11325.

Further reactions
* 3'-Phosphoadenylyl sulfate => Adenylyl sulfate. 3'-Phosphoadenylyl sulfate + H2O <=> Adenylyl sulfate + Orthophosphate (R00508, EC 3.1.3.7). Catalysed by 3'(2'), 5'-bisphosphate nucleotidase: I6J20_06005; bifunctional oligoribonuclease and PAP phosphatase NrnA: I6J20_02360.
* Thiosulfate => Sulfite. Thiosulfate + Cyanide ion <=> Sulfite + Thiocyanate (R01931, EC 2.8.1.1). Catalysed by thiosulfate/3-mercaptopyruvate sulfurtransferase: I6J20_06800, I6J20_11470.
* L-Homoserine => O-Succinyl-L-homoserine. Succinyl-CoA + L-Homoserine <=> CoA + O-Succinyl-L-homoserine (R01777, EC 2.3.1.46). Catalysed by homoserine O-acetyltransferase/O-succinyltransferase: I6J20_06915.
* Alkanesulfonate => Sulfite. Alkanesulfonate + Reduced FMN + Oxygen <=> Aldehyde + FMN + Sulfite + H2O (R07210, EC 1.14.14.5). Catalysed by FMN reductase: I6J20_03075.
* Methanesulfonic acid => Sulfite. Methanesulfonic acid + Reduced FMN + Oxygen <=> FMN + Sulfite + H2O + Formaldehyde (R10206, EC 1.14.14.34, 1.14.14.5). Catalysed by FMN reductase: I6J20_03075.

Modules complete in this genome
* Cysteine biosynthesis, serine => cysteine (M00021)
